A KEGG organism pathway
Organism: Chelatococcus sp. CO-6 (Prokaryotes > Bacteria > Alphaproteobacteria > Chelatococcus)
Projected from a reference pathway through KEGG orthologs, so not all of it need apply to this organism.

## Reactions
- Bromoxynil => 3,5-Dibromo-4-hydroxybenzamide. Bromoxynil + H2O <=> 3,5-Dibromo-4-hydroxybenzamide (R07780, EC 4.2.1.84). Catalysed by nitrile hydratase subunit alpha: AL346_03505; nitrile hydratase subunit beta: AL346_03500.
- 5-Fluoromuconolactone => 2-Maleylacetate. 5-Fluoromuconolactone + H2O <=> 2-Maleylacetate + Hydrofluoric acid (R08120, EC 3.1.1.45). Catalysed by carboxymethylenebutenolidase: AL346_18220.
- 3-Fluoro-cis,cis-muconate <=> 4-Fluoromuconolactone (R08116, EC 5.5.1.1). Catalysed by muconate cycloisomerase: AL346_09910.
- 4-Fluoromuconolactone => 2-Maleylacetate. 4-Fluoromuconolactone + H2O <=> 2-Maleylacetate + Hydrofluoric acid (R08121, EC 3.1.1.45). Catalysed by carboxymethylenebutenolidase: AL346_18220.

Name of this pathway: Fluorobenzoate degradation - Chelatococcus sp. CO-6
KEGG pathway chel00364
Class: Metabolism > Xenobiotics biodegradation and metabolism
